A KEGG organism pathway
Organism: Metabacillus hrfriensis (Prokaryotes > Bacteria > Bacilli > Metabacillus)
The steps and any description are KEGG's general ones. This genome's genes are matched to them by orthology.
Only part of this genome's gene assignments is listed here.

## Genes
ligA (QLQ22_01885): DNA ligase (NAD+) [K01972; EC 6.5.1.2]
dnaE (QLQ22_19190): DNA polymerase III subunit alpha [K02337; EC 2.7.7.7]
dnaN (QLQ22_00010): DNA polymerase III subunit beta [K02338; EC 2.7.7.7]
holB (QLQ22_00240): DNA polymerase III subunit delta' [K02341; EC 2.7.7.7]
dnaX (QLQ22_00165): DNA polymerase III subunit gamma/tau [K02343; EC 2.7.7.7]
ssb (QLQ22_23675): single-strand DNA-binding protein [K03111]
ssb (QLQ22_24915): single-strand DNA-binding protein [K03111]
mutS (QLQ22_11460): DNA mismatch repair protein MutS [K03555]
mutL (QLQ22_11465): DNA mismatch repair protein MutL [K03572]
xseA (QLQ22_17480): exodeoxyribonuclease VII large subunit [K03601; EC 3.1.11.6]
QLQ22_17475: exodeoxyribonuclease VII small subunit [K03602; EC 3.1.11.6]
helD (QLQ22_02100): RNA polymerase recycling motor HelD [K03657; EC 5.6.2.4]
recJ (QLQ22_18470): single-stranded-DNA-specific exonuclease [K07462; EC 3.1.-.-]

The pathway described above: Mismatch repair - Metabacillus hrfriensis
KEGG pathway mhrf03430
Class: Genetic Information Processing > Replication and repair

DNA mismatch repair (MMR) is a highly conserved biological pathway that plays a key role in maintaining genomic stability. MMR corrects DNA mismatches generated during DNA replication, thereby preventing mutations from becoming permanent in dividing cells. MMR also suppresses homologous recombination and was recently shown to play a role in DNA damage signaling. Defects in MMR are associated with genome-wide instability, predisposition to certain types of cancer including HNPCC, resistance to certain chemotherapeutic agents, and abnormalities in meiosis and sterility in mammalian systems. The Escherichia coli MMR pathway has been extensively studied and is well characterized. In E. coli, the mismatch-activated MutS-MutL-ATP complex licenses MutH to incise the nearest unmethylated GATC sequence. UvrD and an exonuclease generate a gap. This gap is filled by pol III and DNA ligase. The GATC sites are then methylated by Dam. Several human MMR proteins have been identified based on their homology to E. coli MMR proteins. These include human homologs of MutS and MutL. Although E. coli MutS and MutL proteins are homodimers, human MutS and MutL homologs are heterodimers. The role of hemimethylated dGATC sites as a signal for strand discrimination is not conserved from E. coli to human. Human MMR is presumed to be nick-directed in vivo, and is thought to discriminate daughter and template strands using a strand-specific nick.
